MapMan bin: Protein modification > glycosylation > O-linked glycosylation > hydroxyproline O-linked glycosylation > hydroxyproline-O-arabinosyltransferase (HPAT)
Species: Triticum turgidum
Database: MapMan bin assignment (PLAZA 5.0)
Identifier: 18.1.2.1.1
Parent bin: Protein modification > glycosylation > O-linked glycosylation > hydroxyproline O-linked glycosylation

Genes assigned to this bin (6):
TRITD1Av1G155830, TRITD1Bv1G142390, TRITD3Av1G091960, TRITD3Bv1G093530, TRITD7Av1G042980, TRITD7Bv1G016700
